FAD biosynthesis in Nonomuraea diastatica

Class: Cofactor biosynthesis. Proteins placed by automatic annotation (unreviewed entries).

Sub-pathway: FAD from FMN
Step 1 of 1: FAD synthase (EC 2.7.7.2); riboflavin kinase (EC 2.7.1.26). Genes: E1294_10535 (A0A4R4WYK7)
  FMN + ATP + H(+) = FAD + diphosphate [RHEA:17237]
  riboflavin + ATP = FMN + ADP + H(+) [RHEA:14357]
